FoF1-type ATP synthase in Clostridium botulinum A ATCC 3502

Genome GCF_000063585.1 (Clostridia); 8 of 12 orthologous groups present.

- AtpA, FoF1-type ATP synthase, alpha subunit (COG0056; EC 7.1.2.2): CBO_RS00935 (WP_003356056.1, 504 aa)
  ATP + H2O + 4 H(+)(in) = ADP + phosphate + 5 H(+)(out)
- AtpD, FoF1-type ATP synthase, beta subunit (COG0055; EC 7.1.2.2): CBO_RS00945 (WP_161587876.1, 464 aa)
  ATP + H2O + 4 H(+)(in) = ADP + phosphate + 5 H(+)(out)
- AtpG, FoF1-type ATP synthase, gamma subunit (COG0224; EC 7.1.2.2): CBO_RS00940 (WP_003387835.1, 282 aa)
  ATP + H2O + 4 H(+)(in) = ADP + phosphate + 5 H(+)(out)
- AtpH, FoF1-type ATP synthase, delta subunit (COG0712; EC 7.1.2.2): CBO_RS00930 (WP_011947988.1, 179 aa)
  ATP + H2O + 4 H(+)(in) = ADP + phosphate + 5 H(+)(out)
- AtpC, FoF1-type ATP synthase, epsilon subunit (COG0355; EC 7.1.2.2): CBO_RS00950 (WP_003387838.1, 133 aa)
  ATP + H2O + 4 H(+)(in) = ADP + phosphate + 5 H(+)(out)
- AtpB, FoF1-type ATP synthase, membrane subunit a (COG0356; EC 7.1.2.2): CBO_RS00915 (WP_003356899.1, 226 aa)
  ATP + H2O + 4 H(+)(in) = ADP + phosphate + 5 H(+)(out)
- AtpF, FoF1-type ATP synthase, membrane subunit b or b' (COG0711; EC 7.1.2.2): CBO_RS00925 (WP_003355885.1, 159 aa)
  ATP + H2O + 4 H(+)(in) = ADP + phosphate + 5 H(+)(out)
- AtpE, FoF1-type ATP synthase, membrane subunit c/Archaeal/vacuolar-type H+-ATPase, subunit K (COG0636; EC 7.1.2.2): CBO_RS00920 (WP_003356112.1, 79 aa)
  ATP + H2O + 4 H(+)(in) = ADP + phosphate + 5 H(+)(out)
Not found in this genome: AtpI (COG3312), AtpZ (COG5336), Atp1 (COG5756), AtpR (COG5757)
